7,8-dihydroneopterin triphosphate biosynthesis in Labrus bergylta

Class: Cofactor biosynthesis. Proteins placed by automatic annotation (unreviewed entries).

Sub-pathway: 7,8-dihydroneopterin triphosphate from GTP
Step 1 of 1: GTP cyclohydrolase I (EC 3.5.4.16). Genes: ENSLBEG00000000265.1 (A0A3Q3E077), ENSLBEG00000024950.1 (A0A3Q3GI10), ENSLBEG00000026947.1 (A0A3Q3GRB6)
  GTP + H2O = 7,8-dihydroneopterin 3'-triphosphate + formate + H(+) [RHEA:17473]
